One subsystem of KBase model GCF_000017845.1, a genome-scale metabolic model of Crocosphaera subtropica ATCC 51142: 8 reactions and 6 genes.
The model file names no subsystems; reactions are grouped by the subsystem or pathway that their identifiers have in BiGG, VMH, KEGG or MetaCyc, so a group may be only a fragment of its pathway.

reaction | equation | compartment | EC | gene rule | PMID
acetyl-CoA:3-methyl-2-oxobutanoate C-acetyltransferase (thioester-hydrolysing, carboxymethyl-forming) | H2O + Acetyl-CoA + 3-Methyl-2-oxobutanoate -> CoA + H+ + 2-Isopropylmalate | cytosol | 2.3.3.13, 4.1.3.12 | CCE_RS18945 | -
2-Isopropylmalate hydro-lyase | 2-Isopropylmalate <-> H2O + 2-Isopropylmaleate | cytosol | 4.2.1.33 | CCE_RS21575 or CCE_RS16550 or (CCE_RS21575 and CCE_RS16550) | -
3-Isopropylmalate hydro-lyase | 3-Isopropylmalate <-> H2O + 2-Isopropylmaleate | cytosol | 4.2.1.33 | CCE_RS21575 or CCE_RS16550 or (CCE_RS21575 and CCE_RS16550) | -
(S)-2-Aceto-2-hydroxybutanoate:NADP+ oxidoreductase (isomerizing) | 2-Aceto-2-hydroxybutanoate <-> (R)-3-Hydroxy-3-methyl-2-oxopentanoate | cytosol | 1.1.1.86, 5.4.99.3 | CCE_RS10055 | -
(R)-2,3-Dihydroxy-3-methylpentanoate:NADP+ oxidoreductase (isomerizing) | NADP + 2,3-Dihydroxy-3-methylvalerate <-> NADPH + H+ + (R)-3-Hydroxy-3-methyl-2-oxopentanoate | cytosol | 1.1.1.86 | CCE_RS10055 | -
3-Isopropylmalate:NAD+ oxidoreductase | NAD + 3-Isopropylmalate <-> NADH + H+ + 2-isopropyl-3-oxosuccinate | cytosol | 1.1.1.85 | CCE_RS17080 | -
(R)-2,3-Dihydroxy-3-methylpentanoate hydro-lyase | 2,3-Dihydroxy-3-methylvalerate -> H2O + 3MOP | cytosol | 4.2.1.9 | CCE_RS20700 | -
(R)-2,3-Dihydroxy-3-methylbutanoate:NADP+ oxidoreductase (isomerizing) | NADP + 2,3-Dihydroxy-isovalerate <-> NADPH + H+ + 2-Oxo-3-hydroxyisovalerate | cytosol | 1.1.1.86 | CCE_RS10055 | -

Subsystem: Valine, leucine and isoleucine biosynthesis